DNA replication in Pseudomonas corrugata

Class: Genetic information processing. Proteins placed by automatic annotation (unreviewed entries).

Member: ribonucleoside-diphosphate reductase (EC 1.17.4.1). Genes: ALQ77_05135 (A0A3M3EUZ2)
  a 2'-deoxyribonucleoside 5'-diphosphate + [thioredoxin]-disulfide + H2O = a ribonucleoside 5'-diphosphate + [thioredoxin]-dithiol [RHEA:23252]
Other members. Genes: ALQ77_05127 (A0A3M3EUL8)
